Secondary metabolism > phenolics > flavonoid biosynthesis > aurones > aureusidin synthase
Saccharum spontaneum, MapMan bin assignment (PLAZA 5.0)

Identifier: 9.2.2.8.1
Parent bin: Secondary metabolism > phenolics > flavonoid biosynthesis > aurones

Genes assigned to this bin (14):
Sspon.06G0009750-1A, Sspon.03G0040520-1C, Sspon.08G0005720-1A, Sspon.06G0009750-1P, Sspon.06G0023250-2C, Sspon.05G0005170-1A, Sspon.06G0023250-3D, Sspon.08G0005720-2B, Sspon.06G0009750-2B, Sspon.06G0023250-1B, Sspon.06G0009750-3C, Sspon.08G0005720-3D, Sspon.06G0034150-1D, Sspon.05G0005170-2C
